# Hormone signaling - Salmo salar (Atlantic salmon) (part 2 of 2)
KEGG pathway sasa04081
Organism: Salmo salar (Atlantic salmon) (Eukaryotes > Animals > Fishes > other Teleostei)
The steps and any description are KEGG's general ones. This genome's genes are matched to them by orthology.

Genes
* smad4a (106563948): mothers against decapentaplegic homolog 4-like [K04501]
* 106568180: mothers against decapentaplegic homolog 4-like [K04501]
* 106569881: mothers against decapentaplegic homolog 4-like [K04501]
* 106580167: mothers against decapentaplegic homolog 4-like [K04501]
* smad4b (106585826): SMAD family member 4 [K04501]
* 106588319: mothers against decapentaplegic homolog 4-like [K04501]
* SMAD4 (106605446): mothers against decapentaplegic homolog 4-like [K04501]
* RHOA (106565140): transforming protein RhoA-like [K04513]
* RHOA (106566794): transforming protein RhoA-like [K04513]
* 106566835: transforming protein RhoA-like [K04513]
* RHOA (106572042): transforming protein RhoA-like [K04513]
* rhoab (106572261): transforming protein RhoA [K04513]
* 106572962: ras-like GTP-binding protein O-RHO [K04513]
* RHOC (106582735): rho-related GTP-binding protein RhoC [K04513]
* RHOA (106583462): transforming protein RhoA-like [K04513]
* RHOA (106592002): transforming protein RhoA-like [K04513]
* INS (106567474): insulin [K04526]
* INS (106603941): insulin-like [K04526]
* 106612054: insulin-like [K04526]
* 106560567: insulin receptor-like [K04527; EC 2.7.10.1]
* 106583950: insulin receptor-like [K04527; EC 2.7.10.1]
* 106600510: insulin receptor-like [K04527; EC 2.7.10.1]
* gnao1 (106560843): guanine nucleotide-binding protein G(o) subunit alpha [K04534]
* 106562227: guanine nucleotide-binding protein G(o) subunit alpha-like [K04534]
* gnao1 (106573727): G protein subunit alpha o1 [K04534]
* 106587424: guanine nucleotide-binding protein G(o) subunit alpha-like [K04534]
* 106565997: guanine nucleotide-binding protein G(I)/G(S)/G(T) subunit beta-1-like [K04536]
* GBB1 (106566880): guanine nucleotide-binding protein G(I)/G(S)/G(T) subunit beta-1-like [K04536]
* GBB1 (106571997): guanine nucleotide-binding protein G(I)/G(S)/G(T) subunit beta-1 [K04536]
* GBB1 (106582769): guanine nucleotide-binding protein G(I)/G(S)/G(T) subunit beta-1-like [K04536]
* gnb2 (100380691): guanine nucleotide-binding protein G(I)/G(S)/G(T) subunit beta-2 [K04537]
* 106567879: guanine nucleotide-binding protein G(I)/G(S)/G(T) subunit beta-2-like [K04537]
* 106574143: guanine nucleotide-binding protein subunit beta-4 [K04538]
* 106613499: guanine nucleotide-binding protein subunit beta-4 [K04538]
* 106561786: guanine nucleotide-binding protein subunit beta-5 [K04539]
* 106562494: guanine nucleotide-binding protein subunit beta-5-like [K04539]
* 106584742: guanine nucleotide-binding protein subunit beta-5-like [K04539]
* 106587671: guanine nucleotide-binding protein subunit beta-5-like [K04539]
* 106563484: guanine nucleotide-binding protein G(I)/G(S)/G(O) subunit gamma-3 [K04540]
* 106603148: guanine nucleotide-binding protein G(I)/G(S)/G(O) subunit gamma-3-like [K04540]
* gng4 (106578768): G protein subunit gamma 4 [K04541]
* 106564270: guanine nucleotide-binding protein G(I)/G(S)/G(O) subunit gamma-5-like [K04542]
* GBG5 (106569310): guanine nucleotide-binding protein G(I)/G(S)/G(O) subunit gamma-5-like [K04542]
* 106592341: guanine nucleotide-binding protein G(I)/G(S)/G(O) subunit gamma-5-like [K04542]
* 106592977: guanine nucleotide-binding protein G(I)/G(S)/G(O) subunit gamma-5-like [K04542]
* 106596157: guanine nucleotide-binding protein G(I)/G(S)/G(O) subunit gamma-5-like [K04542]
* GBG5 (106600423): guanine nucleotide-binding protein G(I)/G(S)/G(O) subunit gamma-5 [K04542]
* GBG5 (106601714): guanine nucleotide-binding protein G(I)/G(S)/G(O) subunit gamma-5-like [K04542]
* 106606784: guanine nucleotide-binding protein G(I)/G(S)/G(O) subunit gamma-5-like [K04542]
* gng7 (106574481): guanine nucleotide-binding protein G(I)/G(S)/G(O) subunit gamma-7 [K04543]
* 106575248: guanine nucleotide-binding protein G(I)/G(S)/G(O) subunit gamma-7-like [K04543]
* gbg8 (100195688): Guanine nucleotide-binding protein GI/GS/GO subunit gamma-8 [K04544]
* 106563550: guanine nucleotide-binding protein G(I)/G(S)/G(O) subunit gamma-8-like [K04544]
* gng10 (106568570): G protein subunit gamma 10 [K04545]
* 106568432: guanine nucleotide-binding protein G(I)/G(S)/G(O) subunit gamma-13-like [K04547]
* 106586030: guanine nucleotide-binding protein G(I)/G(S)/G(O) subunit gamma-13-like [K04547]
* 106586032: guanine nucleotide-binding protein G(I)/G(S)/G(O) subunit gamma-13-like [K04547]
* 106591949: guanine nucleotide-binding protein G(I)/G(S)/G(O) subunit gamma-13-like [K04547]
* 106593686: guanine nucleotide-binding protein G(I)/G(S)/G(O) subunit gamma-13-like [K04547]
* 106570493: guanine nucleotide-binding protein G(T) subunit gamma-T1-like [K04548]
* gngt1 (106588941): G protein subunit gamma 11 [K04548]
* gngt2b (100195975): Guanine nucleotide-binding protein GI/GS/GO subunit gamma-T2 [K04549]
* 106600976: guanine nucleotide-binding protein G(I)/G(S)/G(O) subunit gamma-T2-like [K04549]
* gngt2a (106607532): guanine nucleotide-binding protein G(I)/G(S)/G(O) subunit gamma-T2-like [K04549]
* calcr (106570456): calcitonin receptor [K04576]
* calcr (106588943): calcitonin gene-related peptide type 1 receptor-like [K04576]
* 106600876: corticotropin-releasing factor receptor 1-like [K04578]
* 106607456: corticotropin-releasing factor receptor 1 [K04578]
* 106569328: corticotropin-releasing factor receptor 2-like [K04579]
* 106599903: corticotropin-releasing factor receptor 2-like [K04579]
* 106580753: glucagon receptor-like [K04580]
* 106612691: glucagon receptor-like [K04580]
* 106579376: glucagon receptor-like [K04583]
* 106591591: glucagon receptor-like [K04583]
* 106592205: glucagon receptor-like [K04583]
* 106602019: glucagon receptor-like [K04583]
* 106574037: growth hormone-releasing hormone receptor-like [K04584]
* 106613554: growth hormone-releasing hormone receptor-like [K04584]
* 106569329: parathyroid hormone/parathyroid hormone-related peptide receptor-like [K04585]
* pth3r (106579085): parathyroid hormone/parathyroid hormone-related peptide receptor-like [K04585]
* pth1r (106599896): parathyroid hormone/parathyroid hormone-related peptide receptor-like [K04585]
* ghrhrb (106560417): pituitary adenylate cyclase-activating polypeptide type I receptor-like [K04589]
* 106569811: vasoactive intestinal polypeptide receptor-like [K04589]
* ghrhr2 (106579361): pituitary adenylate cyclase-activating polypeptide type I receptor-like [K04589]
* 106583994: pituitary adenylate cyclase-activating polypeptide type I receptor-like [K04589]
* 106590716: vasoactive intestinal polypeptide receptor-like [K04589]
* 106568823: vasoactive intestinal polypeptide receptor 2-like [K04590]
* 106579482: vasoactive intestinal polypeptide receptor 2-like [K04590]
* 106599477: vasoactive intestinal polypeptide receptor 2-like [K04590]
* gnai3 (100196762): guanine nucleotide binding protein (G protein), alpha inhibiting activity polypeptide 3 [K04630]
* gnai2 (100217348): guanine nucleotide binding protein (G protein), alpha inhibiting activity polypeptide 2 [K04630]
* gnai1 (100380647): guanine nucleotide-binding protein G(i) subunit alpha-1 [K04630]
* 106565669: guanine nucleotide-binding protein G(k) subunit alpha-like [K04630]
* gnai2b (106566064): guanine nucleotide-binding protein G(i) subunit alpha-2 [K04630]
* gnai3 (106566384): guanine nucleotide-binding protein G(k) subunit alpha-like [K04630]
* 106572859: guanine nucleotide-binding protein G(k) subunit alpha-like [K04630]
* 106573324: guanine nucleotide-binding protein G(i) subunit alpha-1-like [K04630]
* 106576428: guanine nucleotide-binding protein G(i) subunit alpha-1-like [K04630]
* GNAI2 (106582753): guanine nucleotide-binding protein G(i) subunit alpha-2-like [K04630]
* 106583193: guanine nucleotide-binding protein G(i) subunit alpha-2-like [K04630]
* 106609493: guanine nucleotide-binding protein G(i) subunit alpha-1 [K04630]
* 106566693: guanine nucleotide-binding protein G(s) subunit alpha-like [K04632]
* gnas (106571962): GNAS complex locus [K04632]
* 106562028: guanine nucleotide-binding protein G(q) subunit alpha-like [K04634]
* 106568348: guanine nucleotide-binding protein G(q) subunit alpha-like [K04634]
* 106580086: guanine nucleotide-binding protein G(q) subunit alpha-like [K04634]
* 106585689: guanine nucleotide-binding protein G(q) subunit alpha [K04634]
* 106574495: guanine nucleotide-binding protein subunit alpha-11-like [K04635]
* 106575390: guanine nucleotide-binding protein subunit alpha-11-like [K04635]
* 106584406: guanine nucleotide-binding protein subunit alpha-11-like [K04635]
* 106613802: guanine nucleotide-binding protein subunit alpha-11 [K04635]
* 106580085: guanine nucleotide-binding protein subunit alpha-14-like [K04636]
* 106589443: guanine nucleotide-binding protein subunit alpha-13-like [K04639]
* 106594878: guanine nucleotide-binding protein subunit alpha-13-like [K04639]
* 106606258: guanine nucleotide-binding protein subunit alpha-13-like [K04639]
* amh (100136452): anti-Mullerian hormone [K04665]
* bmpr1aa (106576707): bone morphogenetic protein receptor type 1A [K04673; EC 2.7.11.30]
* 106606127: bone morphogenetic protein receptor type-1A-like [K04673; EC 2.7.11.30]
* acvr1 (100196610): Activin receptor type-1 [K04675; EC 2.7.11.30]
* acvr1l (106574510): activin receptor type-1-like [K04675; EC 2.7.11.30]
* acvr1 (106581817): activin A receptor type 1 [K04675; EC 2.7.11.30]
* ACVR1 (106586172): activin receptor type-1-like [K04675; EC 2.7.11.30]
* smad1 (106578197): SMAD family member 1 [K04676]
* 106604147: mothers against decapentaplegic homolog 1-like [K04676]
* 106610220: mothers against decapentaplegic homolog 1 [K04676]
* 106601025: signal transducer and activator of transcription 3 [K04692]
* 106607297: signal transducer and activator of transcription 3-like [K04692]
* 106581760: melanin-concentrating hormone receptor 2-like [K05054]
* 106604167: melanin-concentrating hormone receptor 2-like [K05054]
* 106604995: melanin-concentrating hormone receptor 2-like [K05054]
* mchr2b (106612276): melanin-concentrating hormone receptor 2-like [K05054]
* lepr (100303650): leptin receptor [K05062]
* lepr2 (101448055): leptin receptor 2 [K05062]
* 106584036: leptin receptor-like [K05062]
* epor (100195206): erythropoietin receptor [K05079]
* EPOR (106601362): erythropoietin receptor [K05079]
* ghrb (100136442): growth hormone receptor isoform 1 precursor [K05080]
* 100136463: growth hormone receptor [K05080]
* slr (100196588): somatolactin receptor [K05080]
* ghra (106585200): growth hormone receptor [K05080]
* prlra (100136497): prolactin receptor [K05081]
* prlrb (106585301): prolactin receptor [K05081]
* 106585630: prolactin receptor [K05081]
* TPOR (106560515): thrombopoietin receptor-like [K05082]
* TPOR (106584017): thrombopoietin receptor-like [K05082]
* igf1ra (100194499): insulin like growth factor 1 receptor [K05087; EC 2.7.10.1]
* 106573762: insulin-like growth factor 1 receptor [K05087; EC 2.7.10.1]
* 106588078: insulin-like growth factor 1 receptor [K05087; EC 2.7.10.1]
* cck-l (100194429): cholecystokinin-L [K05226]
* cckb (100194430): cholecystokinin-N [K05226]
* 106564758: cholecystokinin-like [K05226]
* 106564766: cholecystokinin-like [K05226]
* 106588527: cholecystokinin-like [K05226]
* 106605490: cholecystokinin-like [K05226]
* 100169856: proopiomelanocortin B [K05228]
* pomca (100510783): pro-opiomelanocortin A1 [K05228]
* 100510784: pro-opiomelanocortin A2 [K05228]
* pmchl (100196550): Pro-MCH 1 [K05229]
* 106563365: pro-MCH 2 [K05229]
* pmch (106576280): pro-MCH 2-like [K05229]
* 106609478: pro-MCH 2-like [K05229]
* sms1a (100196072): Somatostatin-1A [K05237]
* sst5 (106577629): somatostatin-1-like [K05237]
* sst1.1 (106579799): somatostatin-1A [K05237]
* sst1.2 (106612354): somatostatin-2-like [K05237]
* neu4 (100196388): sialidase 4 [K05242]
* 106563362: vasotocin-neurophysin VT 1 [K05242]
* 106565641: vasotocin-neurophysin VT 1 [K05242]
* neu1 (100136555): neuraminidase 1 [K05243]
* oxt (106565631): isotocin-neurophysin IT 1-like [K05243]
* 106580598: isotocin-neurophysin IT 2-like [K05243]
* 106584961: isotocin-neurophysin IT 2 [K05243]
* hcrt (106601048): orexin-like [K05246]
* 106607390: orexin-like [K05246]
* fshb (100136362): gonadotropin subunit beta-1 [K05250]
* tshba (100136355): thyroid stimulating hormone, beta subunit [K05251]
* 106572976: thyrotropin subunit beta-like [K05251]
* gnrh3 (100136578): gonadotrophin releasing hormone [K05252]
* gon2 (100196110): Progonadoliberin-2 [K05252]
* 106565314: progonadoliberin-2 [K05252]
* gnrh1 (106579869): gonadotropin releasing hormone 1 [K05252]
* GnRH1 (106608723): progonadoliberin-3 [K05252]
* trh (100196143): thyrotropin-releasing hormone [K05253]
* 106571889: pro-thyrotropin-releasing hormone-A-like [K05253]
* ghrl (100194496): ghrelin and obestatin prepropeptide [K05254]
* ghrl-1 (100217342): preproghrelin-1 [K05254]
* crf1 (100196561): Corticoliberin-1 [K05256]
* 106569042: corticoliberin-1-like [K05256]
* CRF1 (106579547): corticoliberin-1-like [K05256]
* 106590389: corticoliberin-1-like [K05256]
* 106565948: urocortin-3-like [K05257]
* 106576568: urocortin-3-like [K05257]
* 106593864: urocortin-3-like [K05257]
* 106579307: gastric inhibitory polypeptide-like [K05258]
* gip (106589280): gastric inhibitory polypeptide [K05258]
* 106572723: glucagon-like [K05259]
* 106574454: glucagon-1 [K05259]
* 106575340: glucagon-2 [K05259]
* gcgb (106586189): glucagon [K05259]
* ghrh (106582839): VIP peptides-like [K05260]
* 106562170: parathyroid hormone-like [K05261]
* 106577104: VIP peptides-like [K05264]
* vipb (106584975): VIP peptides-like [K05264]
* 106608814: VIP peptides-like [K05264]
* mlnr (106581570): growth hormone secretagogue receptor type 1-like [K05266]
* crfa (100136542): C-RFamide peptide [K05269]
* lepb1 (101448054): leptin B1 [K05424]
* lepb2 (101867534): leptin B2 [K05424]
* lepa (106561227): uncharacterized LOC106561227 [K05424]
* 106563377: erythropoietin-like [K05437]
* 106577763: erythropoietin-like [K05437]
* epoa (106608895): erythropoietin [K05437]
* smtla (100136491): somatolactin [K05438]
* gh (100136588): growth hormone prepeptide [K05438]
* smtlb (100196589): somatolactin beta [K05438]
* 106607462: somatotropin-2 [K05438]
* prl (100136580): prolactin [K05439]
* 106592567: prolactin-like [K05439]
* 106593855: prolactin-like [K05439]
* 100136517: insulin-like growth factor I [K05459]
* 106609475: insulin-like growth factor I [K05459]
* tr-alpha (100136523): thyroid hormone receptor alpha [K05547]
* 106579329: thyroid hormone receptor alpha-like [K05547]
* 106583871: thyroid hormone receptor alpha-like [K05547]
* TR-alpha (106589304): thyroid hormone receptor alpha-like [K05547]
* 106565074: proto-oncogene tyrosine-protein kinase Src-like [K05704; EC 2.7.10.2]
* 106567112: proto-oncogene tyrosine-protein kinase Src-like [K05704; EC 2.7.10.2]
* 106572626: proto-oncogene tyrosine-protein kinase Src [K05704; EC 2.7.10.2]
* 106583686: proto-oncogene tyrosine-protein kinase Src-like [K05704; EC 2.7.10.2]
* 106565315: D(1B) dopamine receptor-like [K05840]
* 106577152: D(1C) dopamine receptor-like [K05840]
* 106579038: D(5)-like dopamine receptor [K05840]
* 106583411: D(1B) dopamine receptor-like [K05840]
* drd6b (106589377): D(1A) dopamine receptor-like [K05840]
* 106608800: D(1C) dopamine receptor-like [K05840]
* 106571556: 1-phosphatidylinositol 4,5-bisphosphate phosphodiesterase beta-1-like [K05858; EC 3.1.4.11]
* plcb4 (106571557): phospholipase C beta 4 [K05858; EC 3.1.4.11]
* 106578106: 1-phosphatidylinositol 4,5-bisphosphate phosphodiesterase beta-3-like [K05858; EC 3.1.4.11]
* 106599624: 1-phosphatidylinositol 4,5-bisphosphate phosphodiesterase beta-1-like [K05858; EC 3.1.4.11]
* 106608040: 1-phosphatidylinositol 4,5-bisphosphate phosphodiesterase beta-4-like [K05858; EC 3.1.4.11]
* 106608062: 1-phosphatidylinositol 4,5-bisphosphate phosphodiesterase beta-1-like [K05858; EC 3.1.4.11]
* 106608066: 1-phosphatidylinositol 4,5-bisphosphate phosphodiesterase beta-4-like [K05858; EC 3.1.4.11]
* plcb2 (106610872): phospholipase C beta 2 [K05858; EC 3.1.4.11]
* 106610916: 1-phosphatidylinositol 4,5-bisphosphate phosphodiesterase beta-1-like [K05858; EC 3.1.4.11]
* itgav (106582518): integrin subunit alpha V [K06487]
* 106586912: integrin alpha-V-like [K06487]
* 106579149: integrin beta-3-like [K06493]
* 106600998: integrin beta-3-like [K06493]
* 106607266: integrin beta-3-like [K06493]
* 106563716: insulin receptor substrate 2 [K07187]
* irs2 (106575127): insulin receptor substrate 2 [K07187]
* 106582130: insulin receptor substrate 2 [K07187]
* 106586664: insulin receptor substrate 2 [K07187]
* 106609064: insulin receptor substrate 2 [K07187]
* adipoqb (106568691): adiponectin, C1Q and collagen domain containing [K07296]
* adipoqa (106579495): adiponectin-like [K07296]
* 106569546: serine/threonine-protein kinase STK11-like [K07298; EC 2.7.11.1]
* 106573605: serine/threonine-protein kinase STK11-like [K07298; EC 2.7.11.1]
* 106599971: serine/threonine-protein kinase STK11-like [K07298; EC 2.7.11.1]
* 106613746: serine/threonine-protein kinase STK11-like [K07298; EC 2.7.11.1]
* 106577002: cGMP-dependent protein kinase 1-like [K07376; EC 2.7.11.12]
* 106607187: cGMP-dependent protein kinase 1-like [K07376; EC 2.7.11.12]
* 106570161: guanine nucleotide-binding protein G(I)/G(S)/G(T) subunit beta-3-like [K07825]
* 106583400: guanine nucleotide-binding protein G(I)/G(S)/G(T) subunit beta-3-like [K07825]
* 106588420: guanine nucleotide-binding protein G(I)/G(S)/G(T) subunit beta-3-like [K07825]
* 106605091: guanine nucleotide-binding protein G(I)/G(S)/G(T) subunit beta-3-like [K07825]
* gng2 (100286576): Guanine nucleotide-binding protein GI/GS/GO subunit gamma-2 [K07826]
* 106603227: guanine nucleotide-binding protein G(I)/G(S)/G(O) subunit gamma-2-like [K07826]
* 106572513: rap guanine nucleotide exchange factor 3-like [K08014]
* 106576099: islet amyloid polypeptide-like [K08039]
* iapp (106609158): islet amyloid polypeptide-like [K08039]
* 106560395: adenylate cyclase type 1-like [K08041; EC 4.6.1.1]
* 106569164: adenylate cyclase type 1-like [K08041; EC 4.6.1.1]
* 106584068: adenylate cyclase type 1-like [K08041; EC 4.6.1.1]
* 106599721: adenylate cyclase type 1-like [K08041; EC 4.6.1.1]
* 106570343: adenylate cyclase type 2-like [K08042; EC 4.6.1.1]
* adcy2b (106588693): adenylate cyclase type 2-like [K08042; EC 4.6.1.1]
* 106584132: adenylate cyclase type 3-like [K08043; EC 4.6.1.1]
* 106605024: adenylate cyclase type 3-like [K08043; EC 4.6.1.1]
* 106607897: adenylate cyclase type 3-like [K08043; EC 4.6.1.1]
* 106608969: adenylate cyclase type 4-like [K08044; EC 4.6.1.1]
* adcy5 (106582348): adenylate cyclase 5 [K08045; EC 4.6.1.1]
* 106586396: adenylate cyclase type 5-like [K08045; EC 4.6.1.1]
* 106566714: adenylate cyclase type 6-like [K08046; EC 4.6.1.1]
* 106567013: adenylate cyclase type 6-like [K08046; EC 4.6.1.1]
* adcy6a (106571946): adenylate cyclase type 6-like [K08046; EC 4.6.1.1]
* 106572701: adenylate cyclase type 6-like [K08046; EC 4.6.1.1]
* 106562384: adenylate cyclase type 2-like [K08047; EC 4.6.1.1]
* 106587576: adenylate cyclase type 2-like [K08047; EC 4.6.1.1]
* adcy8 (106568630): adenylate cyclase 8 [K08048; EC 4.6.1.1]
* si:ch211-132f19.7 (106611404): adenylate cyclase type 8-like [K08048; EC 4.6.1.1]
* 106564461: adenylate cyclase type 9-like [K08049; EC 4.6.1.1]
* 106564466: adenylate cyclase type 9-like [K08049; EC 4.6.1.1]
* 106590289: adenylate cyclase type 9-like [K08049; EC 4.6.1.1]
* 106590466: adenylate cyclase type 9-like [K08049; EC 4.6.1.1]
* 106601887: adenylate cyclase type 9-like [K08049; EC 4.6.1.1]
* 106601890: adenylate cyclase type 9-like [K08049; EC 4.6.1.1]
* adcy9 (106606489): adenylate cyclase 9 [K08049; EC 4.6.1.1]
* 106571314: monocarboxylate transporter 10-like [K08187]
* slc16a10 (106607741): monocarboxylate transporter 10-like [K08187]
* 106610782: monocarboxylate transporter 10-like [K08187]
* 106592847: monocarboxylate transporter 8-like [K08231]
* 106604362: monocarboxylate transporter 8-like [K08231]
* thrb (100136934): thyroid hormone receptor beta [K08362]
* 106588669: thyroid hormone receptor beta [K08362]
* ramp2 (106579126): receptor activity modifying protein 2 [K08447]
* ramp1 (106582391): receptor activity-modifying protein 1-like [K08447]
* 106586303: receptor activity-modifying protein 1-like [K08447]
* RAMP1 (106590732): receptor activity-modifying protein 1-like [K08447]
* 106601043: receptor activity-modifying protein 1-like [K08448]
* 106607312: receptor activity-modifying protein 1-like [K08448]
* ramp3 (100196871): Receptor activity-modifying protein 3 [K08449]
* 106590383: receptor activity-modifying protein 3-like [K08449]
* lhb (100380386): Gonadotropin subunit beta-2 [K08521]
* glha2 (100136440): pituitary alpha-2 glycoprotein hormone subunit precursor [K08522]
* glha1 (100286517): Glycoprotein hormones alpha chain 1 [K08522]
* 106610036: glycoprotein hormones alpha chain 2-like [K08522]
* 106610688: glycoprotein hormones alpha chain 1-like [K08522]
* esr1 (100136461): estrogen receptor 1 [K08550]
* 100846971: estrogen receptor alpha 2 [K08550]
* esr2a (100136443): estrogen receptor beta [K08551]
* esr2b (100846972): estrogen receptor beta 2 [K08551]
* appl1 (106566093): DCC-interacting protein 13 alpha [K08733]
* 106582698: DCC-interacting protein 13 alpha [K08733]
* 106561698: solute carrier organic anion transporter family member 1C1-like [K08747]
* 106575962: solute carrier organic anion transporter family member 1C1-like [K08747]
* 106575963: solute carrier organic anion transporter family member 1C1-like [K08747]
* slco1c1 (106576120): solute carrier organic anion transporter family member 1C1-like [K08747]
* 106609119: solute carrier organic anion transporter family member 1C1-like [K08747]
* 106609189: solute carrier organic anion transporter family member 1C1-like [K08747]
* agt (100195417): angiotensinogen [K09821]
* stat5a (100380532): Signal transducer and activator of transcription 5B [K11224]
* 106579144: signal transducer and activator of transcription 5B-like [K11224]
* 106607295: signal transducer and activator of transcription 5B-like [K11224]
* 106589536: heat-stable enterotoxin receptor-like [K12320; EC 4.6.1.2]
* 106601233: heat-stable enterotoxin receptor-like [K12320; EC 4.6.1.2]
* 106607156: heat-stable enterotoxin receptor-like [K12320; EC 4.6.1.2]
* 106609363: heat-stable enterotoxin receptor-like [K12320; EC 4.6.1.2]
* 106569878: atrial natriuretic peptide receptor 1-like [K12323; EC 4.6.1.2]
* 106580330: atrial natriuretic peptide receptor 1-like [K12323; EC 4.6.1.2]
* 106588322: atrial natriuretic peptide receptor 1-like [K12323; EC 4.6.1.2]
* 106605459: atrial natriuretic peptide receptor 1-like [K12323; EC 4.6.1.2]
* npr2 (106563312): atrial natriuretic peptide receptor 2-like [K12324; EC 4.6.1.2]
* 106566722: atrial natriuretic peptide receptor 2-like [K12324; EC 4.6.1.2]
* 106613447: atrial natriuretic peptide receptor 2-like [K12324; EC 4.6.1.2]
* 106570939: atrial natriuretic peptide clearance receptor [K12325]
* calc1 (100196557): Calcitonin-1 [K12332]
* calca (100286641): calcitonin/calcitonin-related polypeptide, alpha [K12332]
* CT (106562334): calcitonin-1 [K12332]
* 106584617: calcitonin-1-like [K12332]
* 106587496: calcitonin-1-like [K12332]
* 100136387: cardiac hormone [K12334]
* 106567366: ventricular natriuretic peptide-like [K12334]
* 106572130: ventricular natriuretic peptide-like [K12334]
* nppal (100306726): C-type natriuretic peptide 3 [K12336]
* nppc (106574195): natriuretic peptide C [K12336]
* nppcl (106575956): C-type natriuretic peptide 1-like [K12336]
* 106613981: C-type natriuretic peptide 4-like [K12336]
* nos1 (100136388): nitric oxide synthase 1 [K13240; EC 1.14.13.39]
* nos1 (106585241): nitric oxide synthase, brain-like [K13240; EC 1.14.13.39]
* bmpr1bb (106564072): bone morphogenetic protein receptor type-1B-like [K13578; EC 2.7.11.30]
* 106568184: bone morphogenetic protein receptor type-1B-like [K13578; EC 2.7.11.30]
* bmpr1ba (106585819): bone morphogenetic protein receptor type 1B [K13578; EC 2.7.11.30]
* igf2b (100136550): insulin-like growth factor II [K13769]
* slc40a1 (106581845): solute carrier family 40 member 1 [K14685]
* 106586140: solute carrier family 40 member 1-like [K14685]
* 106594466: solute carrier family 40 member 1-like [K14685]
* si:ch211-254p10.2 (106605991): solute carrier family 40 member 1-like [K14685]
* 106563910: hephaestin-like protein 1 [K14735; EC 1.16.3.1]
* pdyn (100195894): prodynorphin [K15840]
* 106567885: insulin receptor substrate 1 [K16172]
* 106577633: insulin receptor substrate 1 [K16172]
* 106603593: insulin receptor substrate 1 [K16172]
* 106608778: insulin receptor substrate 1 [K16172]
* irs1 (106612416): insulin receptor substrate 1 [K16172]
* smad5 (100195462): mothers against decapentaplegic homolog 5 [K16790]
* 106604135: mothers against decapentaplegic homolog 5 [K16790]
* smad9 (106563856): mothers against decapentaplegic homolog 9 [K16791]
* dio2 (106603085): type II iodothyronine deiodinase-like [K17904; EC 1.21.99.4]
* penkb (100196814): proenkephalin [K18832]
* 106569009: proenkephalin-A-like [K18832]
* 106599210: proenkephalin-A-like [K18832]
* prkg3 (106571758): cGMP-dependent protein kinase 1-like [K19477; EC 2.7.11.12]
* 106576682: cGMP-dependent protein kinase 2-like [K19477; EC 2.7.11.12]
* 106607930: cGMP-dependent protein kinase 1-like [K19477; EC 2.7.11.12]
* 106608672: cGMP-dependent protein kinase 2-like [K19477; EC 2.7.11.12]
* 106561673: parathyroid hormone-related protein-like [K22608]
* pth4 (106565105): parathyroid hormone-like [K22608]
* 106573149: parathyroid hormone-related protein-like [K22608]
* 106579393: parathyroid hormone-related protein-like [K22608]
* pthlha (106592443): parathyroid hormone-related protein-like [K22608]
* hamp (100195820): hepcidin [K23106]
* hamp1 (106584587): hepcidin [K23106]
* 106584591: hepcidin [K23106]
* 106571442: UI-like [K23142]
* ucn (106607848): urocortin [K23142]
* 106565952: guanylate cyclase activator 2 [K25556]
* GUC2A (106582947): guanylate cyclase activator 2 [K25556]
* GUC2A (106582948): guanylate cyclase activator 2 [K25556]
* 106567684: proenkephalin-A-like [K25696]
* 106571046: prepronociceptin-like [K25696]
* 106608312: proenkephalin-A-like [K25696]
* pnoca (106610719): prepronociceptin-like [K25696]
